Protein homeostasis > ubiquitin-proteasome system > ubiquitin-fold protein conjugation > Cullin-based ubiquitylation complexes > CUL4-DDB1 E3 ubiquitin ligase complexes > substrate adaptor activities > substrate adaptor (ASG2)
Brassica napus, MapMan bin assignment (PLAZA 5.0)

Identifier: 19.2.2.8.3.4.3
Parent bin: Protein homeostasis > ubiquitin-proteasome system > ubiquitin-fold protein conjugation > Cullin-based ubiquitylation complexes > CUL4-DDB1 E3 ubiquitin ligase complexes > substrate adaptor activities

Genes assigned to this bin (2):
- A10p26740
- C09p65890
